IMP biosynthesis via de novo pathway in Elizabethkingia argenteiflava

Class: Purine metabolism. Proteins placed by automatic annotation (unreviewed entries).

Sub-pathway: IMP from 5-formamido-1-(5-phospho-D-ribosyl)imidazole-4-carboxamide
Step 1 of 1: IMP cyclohydrolase (EC 3.5.4.10); phosphoribosylaminoimidazolecarboxamide formyltransferase (EC 2.1.2.3). Genes: purH (GNY06_09245, A0A845PXI0)
  IMP + H2O = 5-formamido-1-(5-phospho-D-ribosyl)imidazole-4-carboxamide [RHEA:18445]
  (6R)-10-formyltetrahydrofolate + 5-amino-1-(5-phospho-beta-D-ribosyl)imidazole-4-carboxamide = 5-formamido-1-(5-phospho-D-ribosyl)imidazole-4-carboxamide + (6S)-5,6,7,8-tetrahydrofolate [RHEA:22192]

Sub-pathway: N(1)-(5-phospho-D-ribosyl)glycinamide from 5-phospho-alpha-D-ribose 1-diphosphate
Step 1 of 2: amidophosphoribosyltransferase (EC 2.4.2.14). Genes: purF (GNY06_09225, A0A845PTJ1)
  5-phospho-beta-D-ribosylamine + L-glutamate + diphosphate = 5-phospho-alpha-D-ribose 1-diphosphate + L-glutamine + H2O [RHEA:14905]
Step 2 of 2: phosphoribosylamine--glycine ligase (EC 6.3.4.13). Genes: purD (GNY06_09250, A0A845PYM7)
  5-phospho-beta-D-ribosylamine + glycine + ATP = N(1)-(5-phospho-beta-D-ribosyl)glycinamide + ADP + phosphate + H(+) [RHEA:17453]

Sub-pathway: N(2)-formyl-N(1)-(5-phospho-D-ribosyl)glycinamide from N(1)-(5-phospho-D-ribosyl)glycinamide (10-formyl THF route)
Step 1 of 1: phosphoribosylglycinamide formyltransferase 1 (EC 2.1.2.2). Genes: purN (GNY06_09240, A0A845PV71)
  N(1)-(5-phospho-beta-D-ribosyl)glycinamide + (6R)-10-formyltetrahydrofolate = N(2)-formyl-N(1)-(5-phospho-beta-D-ribosyl)glycinamide + (6S)-5,6,7,8-tetrahydrofolate + H(+) [RHEA:15053]

Sub-pathway: 5-amino-1-(5-phospho-D-ribosyl)imidazole from N(2)-formyl-N(1)-(5-phospho-D-ribosyl)glycinamide
Step 2 of 2: phosphoribosylformylglycinamidine cyclo-ligase (EC 6.3.3.1). Genes: purM (GNY06_09235, A0A845PUP8)
  2-formamido-N(1)-(5-O-phospho-beta-D-ribosyl)acetamidine + ATP = 5-amino-1-(5-phospho-beta-D-ribosyl)imidazole + ADP + phosphate + H(+) [RHEA:23032]

Sub-pathway: 5-amino-1-(5-phospho-D-ribosyl)imidazole-4-carboxylate from 5-amino-1-(5-phospho-D-ribosyl)imidazole (N5-CAIR route)
Step 1 of 2: 5-(carboxyamino)imidazole ribonucleotide synthase (EC 6.3.4.18). Genes: purK (GNY06_02220, A0A845PVV9)
  5-amino-1-(5-phospho-beta-D-ribosyl)imidazole + hydrogencarbonate + ATP = 5-carboxyamino-1-(5-phospho-D-ribosyl)imidazole + ADP + phosphate + 2 H(+) [RHEA:19317]
Step 2 of 2: 5-(carboxyamino)imidazole ribonucleotide mutase (EC 5.4.99.18). Genes: purE (GNY06_02225, A0A845PT85)
  5-carboxyamino-1-(5-phospho-D-ribosyl)imidazole + H(+) = 5-amino-1-(5-phospho-D-ribosyl)imidazole-4-carboxylate [RHEA:13193]

Sub-pathway: 5-amino-1-(5-phospho-D-ribosyl)imidazole-4-carboxamide from 5-amino-1-(5-phospho-D-ribosyl)imidazole-4-carboxylate
Step 1 of 2: phosphoribosylaminoimidazolesuccinocarboxamide synthase (EC 6.3.2.6). Genes: purC (GNY06_09220, A0A845PX79)
  5-amino-1-(5-phospho-D-ribosyl)imidazole-4-carboxylate + L-aspartate + ATP = (2S)-2-[5-amino-1-(5-phospho-beta-D-ribosyl)imidazole-4-carboxamido]succinate + ADP + phosphate + 2 H(+) [RHEA:22628]
Step 2 of 2: adenylosuccinate lyase (EC 4.3.2.2). Genes: GNY06_09210 (A0A845PTI2)
  N(6)-(1,2-dicarboxyethyl)-AMP = fumarate + AMP [RHEA:16853]
  (2S)-2-[5-amino-1-(5-phospho-beta-D-ribosyl)imidazole-4-carboxamido]succinate = 5-amino-1-(5-phospho-beta-D-ribosyl)imidazole-4-carboxamide + fumarate [RHEA:23920]
